FAD biosynthesis in Sphingomonas gei

Class: Cofactor biosynthesis. Proteins placed by automatic annotation (unreviewed entries).

Sub-pathway: FAD from FMN
Step 1 of 1: FAD synthase (EC 2.7.7.2); riboflavin kinase (EC 2.7.1.26). Genes: E5A73_05435 (A0A4S1XG40)
  FMN + ATP + H(+) = FAD + diphosphate [RHEA:17237]
  riboflavin + ATP = FMN + ADP + H(+) [RHEA:14357]
